Abscisate biosynthesis in Gossypium davidsonii

Class: Plant hormone biosynthesis. Proteins placed by automatic annotation (unreviewed entries).

Other members. Genes: Godav_005983 (A0A7J8S3R4)
